A KEGG organism pathway
Organism: Hyla sarda (Sardinian treefrog) (Eukaryotes > Animals > Amphibians > Anura)
Genes are placed on KEGG's reference pathway by orthology. The organism may not use every step.
Only part of this genome's gene assignments is listed here.

Interactions and regulation (reference wiring, genes placed by orthology):
  Key: -> activation, -| inhibition, => induced expression, =| repressed expression, --- binding, -+- dissociation, ..> indirect effect, -/- lost interaction, ... state change.
  LAMB1/LAMC1 -> ITGB1
  FN1 -> ITGB1
  FN1 -> the complex of ITGAV + ITGB1
  COL1A2 group (COL1A2, COL1A1, COL2A1, COL6A1, COL9A3, COL9A2, COL9A1) -> ITGB1
  LAMB1/LAMC1 -> ITGB1
  COL1A2 group -> ITGB1
  LAMB1/LAMC1 -> ITGB1
  CHAD -> ITGB1
  RELN -> ITGB1
  THBS1 -> ITGB1
  LAMB1/LAMC1 -> ITGB1
  TNC/130283012 [TN] -> the complex of ITGA9 + ITGB1
  FN1 -> the complex of ITGA8 + ITGB1
  TNC/130283012 [TN] -> the complex of ITGA8 + ITGB1
  FBN1 -> ITGB1
  THBS1 -> ITGB1
  FN1 -> the complex of ITGAV + ITGB3
  COL1A2 group -> the complex of ITGA10 + ITGB1
  COL1A2 group -> the complex of ITGA11 + ITGB1
  LAMB1/LAMC1 -> the complex of ITGB1 + ITGA7
  LAMB1/LAMC1 -> ITGB4
  FN1 -> ITGB1
  THBS1 -> ITGB1
  the complex of FREM2 + FRAS1 -> the complex of ITGA8 + ITGB1
  FN1 -> ITGB3
  THBS1 -> ITGB3
  FGB -> ITGB3
  THBS1 -> the complex of ITGAV + ITGB3
  FGB -> the complex of ITGAV + ITGB3
  FN1 -> ITGAV
  TNC/130283012 [TN] -> ITGAV
  FN1 -> ITGAV
  CHAD group (CHAD, COL1A2, COL1A1, COL2A1, COL6A1, COL9A3, COL9A2, COL9A1, FREM2, FBN1, FGB, FN1, TNC, LAMB1, LAMC1, RELN, THBS1, FRAS1, 130283012 [TN]) -> the complex of ITGB1 group (ITGB1, ITGB3, ITGB4, ITGB5) + ITGA11 group (ITGA11, ITGA7, ITGA9, ITGAV, ITGA10, ITGA8)
  the complex of ITGB1 group + ITGA11 group -> FLNA; VCL; PXN; ACTN1/130291453 [ACTN1_4]; the complex of PARVB/PARVA + LIMS1; PTK2; SRC
  PXN -> ACTB/ACTG1/130355418 [ACTB_G1]
  VCL -> ACTB/ACTG1/130355418 [ACTB_G1]
  FLNA -> ACTB/ACTG1/130355418 [ACTB_G1]
  the complex of PARVB/PARVA + LIMS1 -> ACTB/ACTG1/130355418 [ACTB_G1]; ARHGEF6
  ARHGEF6 -> RAC1/RAC2; CDC42
  CDC42 -> ACTB/ACTG1/130355418 [ACTB_G1] (indirect effect)
  RAC1/RAC2 -> ACTB/ACTG1/130355418 [ACTB_G1] (indirect effect)
  ACTN1/130291453 [ACTN1_4] -> ACTB/ACTG1/130355418 [ACTB_G1]
  SRC -> PIK3R1 group (PIK3R1, PIK3R3, PIK3R2, PIK3CB, PIK3CA)
  PIK3R1 group -> AKT2/AKT1 (indirect effect)
  AKT2/AKT1 -> MTOR (phosphorylation)
  PTK2 -> PIK3R1 group
  CTNNB1 -> CCND1 (indirect effect)
  VEGFC group (VEGFC, HGF, IGF1, PDGFA, PDGFC) -> FLT4/IGF1R/PDGFRA

Genes:
  PIK3CB (130361488): phosphatidylinositol-4,5-bisphosphate 3-kinase catalytic subunit alpha/beta/delta [K00922; EC 2.7.1.153]
  PIK3CA (130361775): phosphatidylinositol-4,5-bisphosphate 3-kinase catalytic subunit alpha/beta/delta [K00922; EC 2.7.1.153]
  CTNNB1 (130273569): catenin beta 1 [K02105]
  PIK3R1 (130292615): phosphoinositide-3-kinase regulatory subunit alpha/beta/delta [K02649]
  PIK3R3 (130324373): phosphoinositide-3-kinase regulatory subunit alpha/beta/delta [K02649]
  PIK3R2 (130367560): phosphoinositide-3-kinase regulatory subunit alpha/beta/delta [K02649]
  FGB (130358731): fibrinogen beta chain [K03904]
  PDGFA (130284940): platelet-derived growth factor subunit A [K04359]
  PDGFRA (130356494): platelet-derived growth factor receptor alpha [K04363; EC 2.7.10.1]
  RAC1 (130285048): Ras-related C3 botulinum toxin substrate 1 [K04392]
  CDC42 (130294649): cell division control protein 42 [K04393]
  FLNA (130290534): filamin-A [K04437]
  AKT2 (130291673): RAC serine/threonine-protein kinase [K04456; EC 2.7.11.1]
  AKT1 (130295975): RAC serine/threonine-protein kinase [K04456; EC 2.7.11.1]
  CCND1 (130277179): G1/S-specific cyclin-D1 [K04503]
  IGF1R (130368329): insulin-like growth factor 1 receptor [K05087; EC 2.7.10.1]
  FLT4 (130267356): FMS-like tyrosine kinase 4 [K05097; EC 2.7.10.1]
  VEGFC (130357839): vascular endothelial growth factor C/D [K05449]
  PDGFC (130358574): platelet derived growth factor C/D [K05450]
  IGF1 (130367020): insulin-like growth factor 1 [K05459]
  HGF (130368943): hepatocyte growth factor [K05460]
  LAMC1 (130282915): laminin, gamma 1 [K05635]
  LAMB1 (130369012): laminin, beta 1 [K05636]
  ACTB (130285159): actin beta/gamma 1 [K05692]
  ACTG1 (130297342): actin beta/gamma 1 [K05692]
  130355418: actin beta/gamma 1 [K05692]
  130291453: actinin alpha 1/4 [K05699]
  ACTN1 (130295830): actinin alpha 1/4 [K05699]
  VCL (130282720): vinculin [K05700]
  SRC (130297427): tyrosine-protein kinase Src [K05704; EC 2.7.10.2]
  FN1 (130284651): fibronectin 1 [K05717]
  ITGB1 (130273141): integrin beta 1 [K05719]
  PTK2 (130274468): focal adhesion kinase 1 [K05725; EC 2.7.10.2]
  ARHGEF6 (130291519): Rho guanine nucleotide exchange factor 6 [K05729]
  PXN (130282066): paxillin [K05760]
  COL1A2 (130272946): collagen type I alpha [K06236]
  COL1A1 (130296318): collagen type I alpha [K06236]
  COL6A1 (130285199): collagen type VI alpha [K06238]
  CHAD (130297222): chondroadherin [K06248]
  RELN (130368968): reelin [K06249; EC 3.4.21.-]
  130283012: tenascin [K06252]
  TNC (130291850): tenascin [K06252]
  PARVB (130267508): parvin [K06275]
  PARVA (130277346): parvin [K06275]
  ITGAV (130290315): integrin alpha V [K06487]
  ITGB3 (130296781): integrin beta 3 [K06493]
  ITGB4 (130297537): integrin beta 4 [K06525]
  ITGA7 (130358649): integrin alpha 7 [K06583]
  ITGA8 (130272995): integrin alpha 8 [K06584]
  ITGA9 (130273469): integrin alpha 9 [K06585]
  ITGA10 (130295036): integrin alpha 10 [K06586]
  ITGA11 (130368260): integrin alpha 11 [K06587]
  ITGB5 (130285484): integrin beta 5 [K06588]
  FBN1 (130368508): fibrillin 1 [K06825]
  MTOR (130293894): serine/threonine-protein kinase mTOR [K07203; EC 2.7.11.1]
  RAC2 (130275762): Ras-related C3 botulinum toxin substrate 2 [K07860]
  COL9A3 (130296672): collagen type IX alpha [K08131]
  COL9A2 (130356009): collagen type IX alpha [K08131]
  COL9A1 (130361021): collagen type IX alpha [K08131]
  THBS1 (130295820): thrombospondin 1 [K16857]
  COL2A1 (130358855): collagen type II alpha [K19719]
  LIMS1 (130355637): LIM and senescent cell antigen-like-containing domain protein 1/2 [K23354]
  FRAS1 (130364707): extracelluar matrix protein FRAS1 [K23379]
  FREM2 (130358562): FRAS1-related extracelluar matrix protein 1/2 [K23380]

This pathway is Integrin signaling - Hyla sarda (Sardinian treefrog).
KEGG pathway hsq04518
